A KEGG organism pathway
Organism: Kosakonia sacchari (Prokaryotes > Bacteria > Enterobacteria > Kosakonia)
Projected from a reference pathway through KEGG orthologs, so not all of it need apply to this organism.

[Reaction sequence 1]
Step 1: L-Valine <=> 3-Methyl-2-oxobutanoic acid. L-Valine + 2-Oxoglutarate <=> 3-Methyl-2-oxobutanoic acid + L-Glutamate (R01214, EC 2.6.1.42). Catalysed by branched-chain amino acid aminotransferase: C813_14665.
Step 2: 3-Methyl-2-oxobutanoic acid => 2-Dehydropantoate. 5,10-Methylenetetrahydrofolate + 3-Methyl-2-oxobutanoic acid + H2O <=> Tetrahydrofolate + 2-Dehydropantoate (R01226, EC 2.1.2.11). Catalysed by 3-methyl-2-oxobutanoate hydroxymethyltransferase: C813_11085.
Step 3: 2-Dehydropantoate <=> (R)-Pantoate. (R)-Pantoate + NADP+ <=> 2-Dehydropantoate + NADPH + H+ (R02472, EC 1.1.1.169). Catalysed by 2-dehydropantoate 2-reductase: C813_01875, C813_09920.
Step 4: New starting compound: L-Aspartate => beta-Alanine. L-Aspartate <=> beta-Alanine + CO2 (R00489, EC 4.1.1.11). Catalysed by aspartate 1-decarboxylase: C813_11095.
Step 5: (R)-Pantoate + beta-Alanine => Pantothenate. ATP + (R)-Pantoate + beta-Alanine <=> AMP + Diphosphate + Pantothenate (R02473, EC 6.3.2.1). Catalysed by pantoate--beta-alanine ligase: C813_11090.

[Reaction sequence 2]
Step 1: Pantothenate => D-4'-Phosphopantothenate. ATP + Pantothenate <=> ADP + D-4'-Phosphopantothenate (R03018, EC 2.7.1.33). Catalysed by type I pantothenate kinase: C813_14250.
Step 2: D-4'-Phosphopantothenate => (R)-4'-Phosphopantothenoyl-L-cysteine. CTP + D-4'-Phosphopantothenate + L-Cysteine <=> CMP + Diphosphate + (R)-4'-Phosphopantothenoyl-L-cysteine (R04231, EC 6.3.2.5). Catalysed by phosphopantothenoylcysteine decarboxylase / phosphopantothenate---cysteine ligase: C813_16050.
Step 3: (R)-4'-Phosphopantothenoyl-L-cysteine => Pantetheine 4'-phosphate. (R)-4'-Phosphopantothenoyl-L-cysteine <=> Pantetheine 4'-phosphate + CO2 (R03269, EC 4.1.1.36). Catalysed by phosphopantothenoylcysteine decarboxylase / phosphopantothenate---cysteine ligase: C813_16050.
Step 4: Pantetheine 4'-phosphate <=> Dephospho-CoA. ATP + Pantetheine 4'-phosphate <=> Diphosphate + Dephospho-CoA (R03035, EC 2.7.7.3). Catalysed by pantetheine-phosphate adenylyltransferase: C813_16085.
Step 5: Dephospho-CoA => CoA. ATP + Dephospho-CoA <=> ADP + CoA (R00130, EC 2.7.1.24). Catalysed by dephospho-CoA kinase: C813_11240.

[Further reactions]
- 3-Aminopropanal => beta-Alanine. 3-Aminopropanal + NAD+ + H2O <=> beta-Alanine + NADH + H+ (R00904, EC 1.2.1.3). Catalysed by aldehyde dehydrogenase (NAD+): C813_03930.
- Pantetheine 4'-phosphate <=> Dephospho-CoA. Dephospho-CoA + H2O <=> Pantetheine 4'-phosphate + AMP (R03036, EC 3.6.1.9). Catalysed by nucleoside triphosphate diphosphatase: C813_10560.
- CoA + Apo-[acyl-carrier protein] => Acyl-carrier protein + Adenosine 3',5'-bisphosphate. CoA + Apo-[acyl-carrier protein] <=> Adenosine 3',5'-bisphosphate + Acyl-carrier protein (R01625, EC 2.7.8.7). Catalysed by holo-[acyl-carrier protein] synthase: acpS (C813_21825); enterobactin synthetase component D / holo-[acyl-carrier protein] synthase: C813_19180.
- Acyl-carrier protein => Pantetheine 4'-phosphate + Apo-[acyl-carrier protein]. Acyl-carrier protein + H2O <=> Pantetheine 4'-phosphate + Apo-[acyl-carrier protein] (R01623, EC 3.1.4.14). Catalysed by acyl carrier protein phosphodiesterase: C813_10070.
- Pyruvate => (S)-2-Acetolactate. (S)-2-Acetolactate + CO2 <=> 2 Pyruvate (R00226, EC 2.2.1.6). Catalysed by acetolactate synthase I/II/III large subunit: C813_14675, C813_19135, C813_25320, C813_25695; acetolactate synthase I/III small subunit: C813_11355, C813_15765; acetolactate synthase II small subunit: ilvM (C813_14670).
- (S)-2-Acetolactate => (R)-2,3-Dihydroxy-3-methylbutanoate. (R)-2,3-Dihydroxy-3-methylbutanoate + NADP+ <=> (S)-2-Acetolactate + NADPH + H+ (R04439, EC 1.1.1.86). Catalysed by ketol-acid reductoisomerase: C813_14640.
- (R)-2,3-Dihydroxy-3-methylbutanoate => 3-Methyl-2-oxobutanoic acid. (R)-2,3-Dihydroxy-3-methylbutanoate <=> 3-Methyl-2-oxobutanoic acid + H2O (R04441, EC 4.2.1.9). Catalysed by dihydroxy-acid dehydratase: C813_14655.
- Pantetheine => Pantetheine 4'-phosphate. ATP + Pantetheine <=> ADP + Pantetheine 4'-phosphate (R02971, EC 2.7.1.33). Catalysed by type I pantothenate kinase: C813_14250.
- N-((R)-Pantothenoyl)-L-cysteine => (R)-4'-Phosphopantothenoyl-L-cysteine. ATP + N-((R)-Pantothenoyl)-L-cysteine <=> ADP + (R)-4'-Phosphopantothenoyl-L-cysteine (R04391, EC 2.7.1.33). Catalysed by type I pantothenate kinase: C813_14250.

[Other genes on the map]
- /: holo-[acyl-carrier protein] synthase [EC:6.3.2.14 2.7.8.7]

This pathway is Pantothenate and CoA biosynthesis - Kosakonia sacchari.
KEGG pathway ksa00770
Class: Metabolism > Metabolism of cofactors and vitamins

[Modules complete in this genome]
- Valine/isoleucine biosynthesis, pyruvate => valine / 2-oxobutanoate => isoleucine (M00019)
- Pantothenate biosynthesis, valine/L-aspartate => pantothenate (M00119)
- Coenzyme A biosynthesis, pantothenate => CoA (M00120)
